EMBL GEMs Arthrobacter subterraneus NP 1H: Aromatic Compound degradation
Organism: Arthrobacter subterraneus NP 1H
3 reactions and 1 gene.
The model file names no subsystems; reactions are grouped by the subsystem or pathway that their identifiers have in BiGG, VMH, KEGG or MetaCyc, so a group may be only a fragment of its pathway.

- 4 H+ + Succinyl-CoA + Benzoate <=> Succinate + Benzoyl-CoA in the cytosol. Succinyl:benzoate CoA transferase, encoded by WP_090586785.1.
- 4-Hydroxybenzoate + Succinyl-CoA <=> Succinate + 4 hydroxybenoyl CoA in the cytosol. Succinyl:4-hydroxybenzoate CoA transferase, encoded by WP_090586785.1.
- 6 H+ + 4 hydroxybenoyl CoA + Ferredoxin (reduced form 4:2) => H2O + Benzoyl-CoA + Ferredoxin (oxidized form 4:2) in the cytosol. 4-hydroxybenzoylCoA reducatse, no gene assigned.